Organism: Larkinella terrae. Proteins placed by automatic annotation (unreviewed entries).

Sub-pathway: L-histidine from 5-phospho-alpha-D-ribose 1-diphosphate
Step 1 of 9: ATP phosphoribosyltransferase (EC 2.4.2.17). Genes: hisG (GJJ30_12605, A0A7K0EK18)
  1-(5-phospho-beta-D-ribosyl)-ATP + diphosphate = 5-phospho-alpha-D-ribose 1-diphosphate + ATP [RHEA:18473]
Step 3 of 9: phosphoribosyl-AMP cyclohydrolase (EC 3.5.4.19); phosphoribosyl-ATP diphosphatase (EC 3.6.1.31). Genes: hisI (GJJ30_31530, A0A7K0EVN3)
  1-(5-phospho-beta-D-ribosyl)-5'-AMP + H2O = 1-(5-phospho-beta-D-ribosyl)-5-[(5-phospho-beta-D-ribosylamino)methylideneamino]imidazole-4-carboxamide [RHEA:20049]
  1-(5-phospho-beta-D-ribosyl)-ATP + H2O = 1-(5-phospho-beta-D-ribosyl)-5'-AMP + diphosphate + H(+) [RHEA:22828]
Step 4 of 9: 1-(5-phosphoribosyl)-5-[(5-phosphoribosylamino)methylideneamino]imidazole-4-carboxamide isomerase (EC 5.3.1.16). Genes: hisA (GJJ30_31520, A0A7K0EVJ8)
  1-(5-phospho-beta-D-ribosyl)-5-[(5-phospho-beta-D-ribosylamino)methylideneamino]imidazole-4-carboxamide = 5-[(5-phospho-1-deoxy-D-ribulos-1-ylimino)methylamino]-1-(5-phospho-beta-D-ribosyl)imidazole-4-carboxamide [RHEA:15469]
Step 5 of 9: imidazole glycerol-phosphate synthase (EC 4.3.2.10). Genes: hisF (GJJ30_31525, A0A7K0EWI3)
  5-[(5-phospho-1-deoxy-D-ribulos-1-ylimino)methylamino]-1-(5-phospho-beta-D-ribosyl)imidazole-4-carboxamide + L-glutamine = D-erythro-1-(imidazol-4-yl)glycerol 3-phosphate + 5-amino-1-(5-phospho-beta-D-ribosyl)imidazole-4-carboxamide + L-glutamate + H(+) [RHEA:24793]
Step 5 of 9: imidazole glycerol-phosphate synthase (EC 4.3.2.10); glutaminase (EC 3.5.1.2). Genes: hisH (GJJ30_31515, A0A7K0EVK5)
  5-[(5-phospho-1-deoxy-D-ribulos-1-ylimino)methylamino]-1-(5-phospho-beta-D-ribosyl)imidazole-4-carboxamide + L-glutamine = D-erythro-1-(imidazol-4-yl)glycerol 3-phosphate + 5-amino-1-(5-phospho-beta-D-ribosyl)imidazole-4-carboxamide + L-glutamate + H(+) [RHEA:24793]
  L-glutamine + H2O = L-glutamate + NH4(+) [RHEA:15889]
Step 6 of 9: imidazoleglycerol-phosphate dehydratase (EC 4.2.1.19); histidinol-phosphatase (EC 3.1.3.15). Genes: hisB (GJJ30_20920, A0A7K0EPP8)
  D-erythro-1-(imidazol-4-yl)glycerol 3-phosphate = 3-(imidazol-4-yl)-2-oxopropyl phosphate + H2O [RHEA:11040]
  L-histidinol phosphate + H2O = L-histidinol + phosphate [RHEA:14465]
Step 7 of 9: histidinol-phosphate transaminase (EC 2.6.1.9). Genes: hisC (GJJ30_12585, A0A7K0EJT7)
  L-histidinol phosphate + 2-oxoglutarate = 3-(imidazol-4-yl)-2-oxopropyl phosphate + L-glutamate [RHEA:23744]
Step 9 of 9: histidinol dehydrogenase (EC 1.1.1.23). Genes: hisD (GJJ30_12600, A0A7K0EJU5)
  L-histidinol + 2 NAD(+) + H2O = L-histidine + 2 NADH + 3 H(+) [RHEA:20641]

Pathway: L-histidine biosynthesis (amino-acid biosynthesis) in Larkinella terrae.
